One subsystem of Minicystis-rosea (paromita98/RECONSTRUCTION-OF-GENOME-SCALE-METABOLIC-MODEL), a genome-scale metabolic model of Minicystis rosea: 6 reactions and 4 genes.

1. meso-2,6-diaminoheptanedioate carboxy-lyase (L-lysine-forming), EC 4.1.1.20
   H+ + meso-2,6-Diaminopimelate → CO2 + L-Lysine  (cytosol)
   KEGG R00451; MetaNetX MNXR97141

2. ATP:L-aspartate 4-phosphotransferase, EC 2.7.2.4
   ATP + L-Aspartate ⇌ ADP + 4-Phospho-L-aspartate  (cytosol)
   Genes: NZ_CP016211_1_12417409_12418599 or NZ_CP016211_1_13410437_13409253
   KEGG R00480; MetaNetX MNXR96085

3. L-Aspartate-4-semialdehyde:NADP+ oxidoreductase (phosphorylating), EC 1.2.1.11
   Phosphate + NADP + L-Aspartate4-semialdehyde ⇌ H+ + NADPH + 4-Phospho-L-aspartate  (cytosol)
   Genes: NZ_CP016211_1_3671953_3672906
   KEGG R02291; MetaNetX MNXR96039

4. L-Aspartate-4-semialdehyde hydro-lyase (adding pyruvate and cyclizing), EC 4.3.3.7, 4.2.1.52
   Pyruvate + L-Aspartate4-semialdehyde → H+ + H2O + (2S,4S)-4-Hydroxy-2,3,4,5-tetrahydrodipicolinate  (cytosol)
   Genes: NZ_CP016211_1_11414777_11413920

5. 2,3,4,5-Tetrahydrodipicolinate:NAD+ oxidoreductase, EC 1.17.1.8, 1.3.1.26
   H+ + NADH + (2S,4S)-4-Hydroxy-2,3,4,5-tetrahydrodipicolinate → H2O + NAD + tetrahydrodipicolinate  (cytosol)

6. 2,3,4,5-Tetrahydrodipicolinate:NADP+ oxidoreductase, EC 1.17.1.8, 1.3.1.26
   H+ + NADPH + (2S,4S)-4-Hydroxy-2,3,4,5-tetrahydrodipicolinate → H2O + NADP + tetrahydrodipicolinate  (cytosol)

Subsystem: L-lysine biosynthesis III